L-leucine biosynthesis in Dongibacter bovis

Class: Amino-acid biosynthesis. Proteins placed by automatic annotation (unreviewed entries).

Sub-pathway: L-leucine from 3-methyl-2-oxobutanoate
Step 1 of 4: 2-isopropylmalate synthase (EC 2.3.3.13). Genes: leuA (HF878_03185, A0A848B5N4)
  3-methyl-2-oxobutanoate + acetyl-CoA + H2O = (2S)-2-isopropylmalate + CoA + H(+) [RHEA:21524]
Step 2 of 4: 3-isopropylmalate dehydratase (EC 4.2.1.33). Genes: leuD (HF878_01550, A0A848B2Q6), leuC (HF878_01545, A0A848B6P2)
  (2R,3S)-3-isopropylmalate = (2S)-2-isopropylmalate [RHEA:32287]
Step 3 of 4: 3-isopropylmalate dehydrogenase (EC 1.1.1.85). Genes: leuB (HF878_01555, A0A848B7Y5)
  (2R,3S)-3-isopropylmalate + NAD(+) = 4-methyl-2-oxopentanoate + CO2 + NADH [RHEA:32271]
Step 4 of 4: branched-chain-amino-acid transaminase (EC 2.6.1.42). Genes: HF878_00830 (A0A848BAD4)
  L-leucine + 2-oxoglutarate = 4-methyl-2-oxopentanoate + L-glutamate [RHEA:18321]
  L-isoleucine + 2-oxoglutarate = (S)-3-methyl-2-oxopentanoate + L-glutamate [RHEA:24801]
  L-valine + 2-oxoglutarate = 3-methyl-2-oxobutanoate + L-glutamate [RHEA:24813]
